Organism: Oryza sativa ssp. japonica
Source: MapMan bin assignment (PLAZA 5.0)

Genes assigned to this bin (1):
- LOC4330492 (heat shock 70 kDa protein 17)

MapMan bin: Protein homeostasis > protein quality control > ER Quality Control (ERQC) machinery > BiP chaperone system > nucleotide exchange factor (Grp170)
Identifier: 19.1.1.2.5
Parent bin: Protein homeostasis > protein quality control > ER Quality Control (ERQC) machinery > BiP chaperone system
